A KEGG organism pathway
Organism: Drosophila mojavensis (Eukaryotes > Animals > Insects > Diptera)
Projected from a reference pathway through KEGG orthologs, so not all of it need apply to this organism.

Reaction sequence 1 (genes listed for only part of it):
1. trans,trans-Farnesyl diphosphate => (2E,6E)-Farnesol. trans,trans-Farnesyl diphosphate + 2 H2O <=> (2E,6E)-Farnesol + 2 Orthophosphate (R08144, EC 3.1.3.-). Catalysed by farnesyl diphosphate phosphatase: Dmoj_GI10972, Dmoj_GI11147, Dmoj_GI14731, Dmoj_GI26393.
2. (2E,6E)-Farnesol => 2-trans,6-trans-Farnesal. (2E,6E)-Farnesol + NADP+ <=> 2-trans,6-trans-Farnesal + NADPH + H+ (R03264, EC 1.1.1.216). Catalysed by NADP+-dependent farnesol dehydrogenase: Dmoj_GI10833, Dmoj_GI13477, Dmoj_GI14955, Dmoj_GI14956, Dmoj_GI15259, Dmoj_GI15562, Dmoj_GI15762, Dmoj_GI16085.
3. 2-trans,6-trans-Farnesal => Farnesoic acid. 2-trans,6-trans-Farnesal + NAD+ + H2O <=> Farnesoic acid + NADH + H+ (R08146, EC 1.2.1.3). Catalysed by aldehyde dehydrogenase (NAD+): Dmoj_GI17663, Dmoj_GI18106, Dmoj_GI18107, Dmoj_GI23295.
4. Farnesoic acid => Methyl farnesoate. Farnesoic acid + S-Adenosyl-L-methionine <=> Methyl farnesoate + S-Adenosyl-L-homocysteine (R08147, EC 2.1.1.325). Catalysed by juvenile hormone-III synthase: Dmoj_GI17257.
5. Methyl farnesoate => Juvenile hormone III. Reaction R08148. No gene is listed for this step.
6. From the product of step 3: Farnesoic acid => Juvenile hormone III acid. Reaction R10925. No gene is listed for this step.
7. Juvenile hormone III acid => Juvenile hormone III. Juvenile hormone III acid + S-Adenosyl-L-methionine <=> Juvenile hormone III + S-Adenosyl-L-homocysteine (R08151, EC 2.1.1.325). Catalysed by juvenile hormone-III synthase: Dmoj_GI17257.

Further reactions:
  2,22,25-Trideoxyecdysone <=> 2,22-Dideoxyecdysone (R08133, EC 1.14.-.-). Catalysed by ecdysteroid 25-hydroxylase: Dmoj_GI11185.
  Juvenile hormone III => Juvenile hormone III acid. Juvenile hormone III + H2O <=> Juvenile hormone III acid + Methanol (R08149, EC 3.1.1.59). Catalysed by juvenile-hormone esterase: Dmoj_GI19153, Dmoj_GI19154.
  Juvenile hormone III acid => (10S)-Juvenile hormone III acid diol. Juvenile hormone III acid + H2O <=> (10S)-Juvenile hormone III acid diol (R08152). Catalysed by juvenile hormone epoxide hydrolase: Dmoj_GI20152, Dmoj_GI20153, Dmoj_GI20154.
  Juvenile hormone III => (10S)-Juvenile hormone III diol. Juvenile hormone III + H2O <=> (10S)-Juvenile hormone III diol (R08153). Catalysed by juvenile hormone epoxide hydrolase: Dmoj_GI20152, Dmoj_GI20153, Dmoj_GI20154.
  (10S)-Juvenile hormone III diol => (10S)-Juvenile hormone III acid diol. (10S)-Juvenile hormone III diol + H2O <=> (10S)-Juvenile hormone III acid diol + Methanol (R08150, EC 3.1.1.59). Catalysed by juvenile-hormone esterase: Dmoj_GI19153, Dmoj_GI19154.
  Cholesterol => 7-Dehydrocholesterol. Cholesterol + Oxygen + NADH + H+ <=> 7-Dehydrocholesterol + NAD+ + 2 H2O (R11007, EC 1.14.19.21). Catalysed by cholesterol 7-desaturase: Dmoj_GI25582.
  7-Dehydrocholesterol <=> 14alpha-Hydroxy-5beta-cholest-7-ene-3,6-dione (R08132). Catalysed by cytochrome P450 family 307 subfamily A: Dmoj_GI10480, Dmoj_GI23968.
  14alpha-Hydroxy-5beta-cholest-7-ene-3,6-dione <=> 2,22-Dideoxy-3-dehydroecdysone (R08136, EC 1.14.-.-). Catalysed by ecdysteroid 25-hydroxylase: Dmoj_GI11185.
  Cholesterol => 7-Dehydrocholesterol. Cholesterol + Oxygen + NADPH + H+ <=> 7-Dehydrocholesterol + NADP+ + 2 H2O (R11008, EC 1.14.19.21). Catalysed by cholesterol 7-desaturase: Dmoj_GI25582.

Compounds on the reference map, across all species:
Cholesterol; trans,trans-Farnesyl diphosphate; Ecdysone; (2E,6E)-Farnesol; 7-Dehydrocholesterol; 3-Dehydroecdysone; 20-Hydroxyecdysone; 2-trans,6-trans-Farnesal; Juvenile hormone III; 2,22,25-Trideoxyecdysone; 2,22-Dideoxyecdysone; 2-Deoxyecdysone; 3-Epiecdysone; 3-Dehydro-2-deoxyecdysone; 2,22-Dideoxy-3-dehydroecdysone; 26-Hydroxyecdysone; 20,26-Dihydroxyecdysone; Farnesoic acid; Methyl farnesoate; Juvenile hormone III acid; (10S)-Juvenile hormone III diol; (10S)-Juvenile hormone III acid diol; (10S)-Juvenile hormone III diol phosphate; 12-trans-Hydroxy juvenile hormone III; 14alpha-Hydroxy-5beta-cholest-7-ene-3,6-dione

Name of this pathway: Insect hormone biosynthesis - Drosophila mojavensis
KEGG pathway dmo00981
Class: Metabolism > Metabolism of terpenoids and polyketides

Modules complete in this genome:
  Molting hormone biosynthesis, insects, 2,22,25-trideoxyecdysone => ecdysone => 20-hydroxyecdysone (M01013)

Related pathways:
  Terpenoid backbone biosynthesis
